Galactose metabolism in Porphyromonas crevioricanis ATCC 55563
Subsystem of EMBL GEMs Porphyromonas crevioricanis ATCC 55563, a genome-scale metabolic model of Porphyromonas crevioricanis ATCC 55563. It holds 3 reactions.
The model file names no subsystems; reactions are grouped by the subsystem or pathway that their identifiers have in BiGG, VMH, KEGG or MetaCyc, so a group may be only a fragment of its pathway.

1. Galactose 1 phosphate uridylyltransferase, EC 2.7.7.64
   Alpha-D-Galactose 1-phosphate + H+ + UTP ⇌ Diphosphate + UDPgalactose  (cytosol)

2. Beta-glucuronidase (tryptophanyl)
   H2O + Tryptophanyl-beta-D-glucuronide → D-Glucuronate + H+ + L-Tryptophan  (cytosol)

3. Glucuronosyltransferase (tryptophanyl)
   L-Tryptophan + UDP-D-glucuronate ⇌ UDP + Tryptophanyl-beta-D-glucuronide  (cytosol)